Pentose phosphate pathway in Mariniblastus fucicola

Class: Carbohydrate degradation. Proteins placed by automatic annotation (unreviewed entries).

Sub-pathway: D-glyceraldehyde 3-phosphate and beta-D-fructose 6-phosphate from D-ribose 5-phosphate and D-xylulose 5-phosphate (non-oxidative stage)
Step 2 of 3: transaldolase (EC 2.2.1.2). Genes: talB (MFFC18_10740, A0A5B9P6P9)
  D-sedoheptulose 7-phosphate + D-glyceraldehyde 3-phosphate = D-erythrose 4-phosphate + beta-D-fructose 6-phosphate [RHEA:17053]

Sub-pathway: D-ribulose 5-phosphate from D-glucose 6-phosphate (oxidative stage)
Step 1 of 3: glucose-6-phosphate dehydrogenase (NADP(+)) (EC 1.1.1.49); glucose-6-phosphate dehydrogenase [NAD(P)(+)] (EC 1.1.1.363). Genes: zwf (MFFC18_16240, A0A5B9P955)
  D-glucose 6-phosphate + NADP(+) = 6-phospho-D-glucono-1,5-lactone + NADPH + H(+) [RHEA:15841]
Step 2 of 3: 6-phosphogluconolactonase (EC 3.1.1.31). Genes: pgl_2 (MFFC18_07670, A0A5B9P8H1)
  6-phospho-D-glucono-1,5-lactone + H2O = 6-phospho-D-gluconate + H(+) [RHEA:12556]
Step 3 of 3: phosphogluconate dehydrogenase (NADP(+)-dependent, decarboxylating) (EC 1.1.1.44). Genes: gndA (MFFC18_16220, A0A5B9PG71)
  6-phospho-D-gluconate + NADP(+) = D-ribulose 5-phosphate + CO2 + NADPH [RHEA:10116]
